L-tryptophan degradation via kynurenine pathway in Candidatus Planktophila sulfonica

Class: Amino-acid degradation. Proteins placed by automatic annotation (unreviewed entries).

Sub-pathway: L-kynurenine from L-tryptophan
Step 1 of 2: tryptophan 2,3-dioxygenase (EC 1.13.11.11). Genes: kynA (A1sIA56_06465, A0A249KI86)
  L-tryptophan + O2 = N-formyl-L-kynurenine [RHEA:24536]
